One subsystem of EMBL GEMs Eubacterium nodatum ATCC 33099, a genome-scale metabolic model of Eubacterium nodatum ATCC 33099: 4 reactions and 3 genes.
The model file names no subsystems; reactions are grouped by the subsystem or pathway that their identifiers have in BiGG, VMH, KEGG or MetaCyc, so a group may be only a fragment of its pathway.

1. Carbamate kinase, EC 2.7.2.2
   ATP + CO2 + Ammonium <=> ADP + Carbamoyl phosphate + 2 H+  (cytosol)
   Genes: WP_034819233.1

2. Glutamate dehydrogenase (NAD), EC 1.4.1.3
   L-Glutamate + H2O + NAD+ <=> 2-Oxoglutarate + 2 H+ + NADH + Ammonia  (cytosol)

3. Nitric oxide reductase (rubredoxin)
   2 H+ + 2 Nitric oxide + 2 Rubredoxin reduced => H2O + Nitrous oxide + 2 Rubredoxin oxidized  (cytosol)
   Genes: WP_034819993.1 and WP_084313411.1

4. Nitrous oxide reductase (nadh), EC 1.7.99.6
   H+ + Nitrous oxide + NADH => H2O + NAD+ + Nitrogen  (cytosol)

Subsystem: Nitrogen metabolism